Organism: Vespula vulgaris. Proteins placed by automatic annotation (unreviewed entries).

Sub-pathway: IMP from AMP
Step 1 of 1: AMP deaminase (EC 3.5.4.6). Genes: HZH66_013818 (A0A834MRX3)
  AMP + H2O + H(+) = IMP + NH4(+) [RHEA:14777]

Pathway: IMP biosynthesis via salvage pathway (purine metabolism) in Vespula vulgaris.
